# Protein homeostasis > ubiquitin-proteasome system > ubiquitin-fold protein conjugation > SUMO conjugation (sumoylation) > SUMO activating E1 heterodimer

Organism: Cucumis sativus
Source: MapMan bin assignment (MapMan store resource 536)

Protein homeostasis > ubiquitin-proteasome system > ubiquitin-fold protein conjugation > SUMO conjugation (sumoylation) > SUMO activating E1 heterodimer > small component SAE1 (1):
- csav3_1g009770

Protein homeostasis > ubiquitin-proteasome system > ubiquitin-fold protein conjugation > SUMO conjugation (sumoylation) > SUMO activating E1 heterodimer > large component SAE2 (1):
csav3_2g015050

Identifier: 19.2.2.2.2
Parent bin: Protein homeostasis > ubiquitin-proteasome system > ubiquitin-fold protein conjugation > SUMO conjugation (sumoylation)
Child terms with annotated genes: Protein homeostasis > ubiquitin-proteasome system > ubiquitin-fold protein conjugation > SUMO conjugation (sumoylation) > SUMO activating E1 heterodimer > small component SAE1 (1); Protein homeostasis > ubiquitin-proteasome system > ubiquitin-fold protein conjugation > SUMO conjugation (sumoylation) > SUMO activating E1 heterodimer > large component SAE2 (1)
